Organism: Alkalibacter rhizosphaerae ES005, genome GCF_017352215.1 (Clostridia); 10 of 11 orthologous groups of one pathway present.

- PrsA, Phosphoribosylpyrophosphate synthetase (COG0462; EC 2.7.6.1): J0B03_RS06225 (WP_207298784.1, 315 aa)
  D-ribose 5-phosphate + ATP = 5-phospho-alpha-D-ribose 1-diphosphate + AMP + H(+)
- HisG, ATP phosphoribosyltransferase (COG0040; EC 2.4.2.17): J0B03_RS07130 (WP_207298951.1, 212 aa)
  1-(5-phospho-beta-D-ribosyl)-ATP + diphosphate = 5-phospho-alpha-D-ribose 1-diphosphate + ATP
- HisI2, Phosphoribosyl-ATP pyrophosphohydrolase (COG0140; EC 3.6.1.31): J0B03_RS07100 (WP_207298945.1, 205 aa)
  1-(5-phospho-beta-D-ribosyl)-ATP + H2O = 1-(5-phospho-beta-D-ribosyl)-5'-AMP + diphosphate + H(+)
- HisI1, Phosphoribosyl-AMP cyclohydrolase (COG0139; EC 3.5.4.19): J0B03_RS07100 (WP_207298945.1, 205 aa)
  1-(5-phospho-beta-D-ribosyl)-5'-AMP + H2O = 1-(5-phospho-beta-D-ribosyl)-5-[(5-phospho-beta-D-ribosylamino)methylideneamino]imidazole-4-carboxamide
- HisA, Phosphoribosylformimino-5-aminoimidazole carboxamide ribonucleotide (ProFAR) isomerase (COG0106; EC 5.3.1.16): J0B03_RS07110 (WP_207298947.1, 240 aa)
  1-(5-phospho-beta-D-ribosyl)-5-[(5-phospho-beta-D-ribosylamino)methylideneamino]imidazole-4-carboxamide = 5-[(5-phospho-1-deoxy-D-ribulos-1-ylimino)methylamino]-1-(5-phospho-beta-D-ribosyl)imidazole-4-carboxamide
- HisF, Imidazole glycerol-phosphate, synthase subunit (COG0107; EC 4.3.2.10): J0B03_RS07105 (WP_207298946.1, 253 aa), J0B03_RS12065 (WP_207299838.1, 253 aa)
  5-[(5-phospho-1-deoxy-D-ribulos-1-ylimino)methylamino]-1-(5-phospho-beta-D-ribosyl)imidazole-4-carboxamide + L-glutamine = D-erythro-1-(imidazol-4-yl)glycerol 3-phosphate + 5-amino-1-(5-phospho-beta-D-ribosyl)imidazole-4-carboxamide + L-glutamate + H(+)
- HisH, Imidazole glycerol-phosphate synthase, glutamine amidotransferase subunit (COG0118; EC 4.3.2.10): J0B03_RS07115 (WP_207298948.1, 201 aa)
  5-[(5-phospho-1-deoxy-D-ribulos-1-ylimino)methylamino]-1-(5-phospho-beta-D-ribosyl)imidazole-4-carboxamide + L-glutamine = D-erythro-1-(imidazol-4-yl)glycerol 3-phosphate + 5-amino-1-(5-phospho-beta-D-ribosyl)imidazole-4-carboxamide + L-glutamate + H(+)
- HisB2, Imidazole glycerol-phosphate dehydratase (COG0131; EC 4.2.1.19): J0B03_RS07120 (WP_207298949.1, 193 aa)
  D-erythro-1-(imidazol-4-yl)glycerol 3-phosphate = 3-(imidazol-4-yl)-2-oxopropyl phosphate + H2O
- HIS2, Histidinol phosphatase, PHP family (COG1387; EC 3.1.3.15): J0B03_RS08300 (WP_207299154.1, 247 aa), J0B03_RS10830 (WP_207299612.1, 248 aa), J0B03_RS11175 (WP_207299677.1, 280 aa)
  L-histidinol phosphate + H2O = L-histidinol + phosphate
- HisD, Histidinol dehydrogenase (COG0141; EC 1.1.1.23): J0B03_RS07125 (WP_207298950.1, 433 aa)
  L-histidinol + 2 NAD(+) + H2O = L-histidine + 2 NADH + 3 H(+)
Not found in this genome: HisB1/GmhB (COG0241)

Pathway or system: Histidine biosynthesis.
